# Exopolysaccharide biosynthesis - Brucella pinnipedialis B2/94
KEGG pathway bpp00543
Organism: Brucella pinnipedialis B2/94 (Prokaryotes > Bacteria > Alphaproteobacteria > Brucella)
The steps and any description are KEGG's general ones. This genome's genes are matched to them by orthology.
Class: Metabolism > Glycan biosynthesis and metabolism

Genes:
BPI_II406: acetyltransferase, CysE/LacA/LpxA/NodL family [K03818; EC 2.3.1.-]
rfe (BPI_II410): undecaprenyl-phosphate alpha-N-acetylglucosaminyltransferase [K02851; EC 2.7.8.33, 2.7.8.35]
cysE (BPI_I1312): serine acetyltransferase [K00640; EC 2.3.1.30]
